Isopentenyl diphosphate biosynthesis via mevalonate pathway in Trichophyton equinum CBS 127.97

Class: Isoprenoid biosynthesis. Proteins placed by automatic annotation (unreviewed entries).

Sub-pathway: isopentenyl diphosphate from (R)-mevalonate
Step 1 of 3: mevalonate kinase (EC 2.7.1.36). Genes: TEQG_05215 (F2PW34)
  (R)-mevalonate + ATP = (R)-5-phosphomevalonate + ADP + H(+) [RHEA:17065]
Step 2 of 3: phosphomevalonate kinase (EC 2.7.4.2). Genes: TEQG_01306 (F2PK48)
  (R)-5-phosphomevalonate + ATP = (R)-5-diphosphomevalonate + ADP [RHEA:16341]
Step 3 of 3: diphosphomevalonate decarboxylase (EC 4.1.1.33). Genes: TEQG_02137 (F2PMK3)
  (R)-5-diphosphomevalonate + ATP = isopentenyl diphosphate + ADP + CO2 + phosphate [RHEA:23732]
